Organism: Ruegeria pomeroyi DSS-3. Proteins placed by automatic annotation (unreviewed entries).

Sub-pathway: L-tryptophan from chorismate
Step 1 of 5: anthranilate synthase (EC 4.1.3.27). Genes: trpE (SPO2146, Q5LRI2)
  chorismate + L-glutamine = anthranilate + pyruvate + L-glutamate + H(+) [RHEA:21732]
Step 3 of 5: phosphoribosylanthranilate isomerase (EC 5.3.1.24). Genes: trpF (SPO0806, Q5LV96)
  N-(5-phospho-beta-D-ribosyl)anthranilate = 1-(2-carboxyphenylamino)-1-deoxy-D-ribulose 5-phosphate [RHEA:21540]
Step 4 of 5: indole-3-glycerol-phosphate synthase (EC 4.1.1.48). Genes: trpC (SPO2151, Q5LRH7)
  1-(2-carboxyphenylamino)-1-deoxy-D-ribulose 5-phosphate + H(+) = (1S,2R)-1-C-(indol-3-yl)glycerol 3-phosphate + CO2 + H2O [RHEA:23476]

Pathway: L-tryptophan biosynthesis (amino-acid biosynthesis) in Ruegeria pomeroyi DSS-3.
